L-threonine degradation via oxydo-reductase pathway in Pedococcus bigeumensis

Class: Amino-acid degradation. Proteins placed by automatic annotation (unreviewed entries).

Sub-pathway: glycine from L-threonine
Step 1 of 2: L-threonine 3-dehydrogenase (EC 1.1.1.103). Genes: tdh (EAH86_06345, A0A502D0K2)
  L-threonine + NAD(+) = (2S)-2-amino-3-oxobutanoate + NADH + H(+) [RHEA:13161]
Step 2 of 2: glycine C-acetyltransferase (EC 2.3.1.29). Genes: kbl (EAH86_06350, A0A502D0X2)
  glycine + acetyl-CoA = (2S)-2-amino-3-oxobutanoate + CoA [RHEA:20736]
